# Pentose and glucuronate interconversions - Gymnodraco acuticeps
KEGG pathway gacu00040
Organism: Gymnodraco acuticeps (Eukaryotes > Animals > Fishes > other Teleostei)
Projected from a reference pathway through KEGG orthologs, so not all of it need apply to this organism.
Class: Metabolism > Carbohydrate metabolism

Glucuronate pathway (uronate pathway) (module M00014, partly present):
1) UDP-glucose <=> UDP-glucuronate. UDP-glucose + H2O + 2 NAD+ <=> UDP-glucuronate + 2 NADH + 2 H+ (R00286, EC 1.1.1.22). Catalysed by UDPglucose 6-dehydrogenase: ugdh (117543437).
2) UDP-glucuronate <=> beta-D-Glucuronoside. UDP-glucuronate + ROH <=> UDP + beta-D-Glucuronoside (R01383, EC 2.4.1.17). Catalysed by glucuronosyltransferase: 117535135, 117538893, 117544090, 117549158, 117552055, 117552056, 117553541, 117555381, 117556632, ugt5g1 (117559455).
3) beta-D-Glucuronoside => D-Glucuronate. H2O + beta-D-Glucuronoside <=> D-Glucuronate + Alcohol (R01478, EC 3.2.1.31). Catalysed by beta-glucuronidase: gusb (117557277); klotho: kl (117540580).
4) D-Glucuronate <=> L-Gulonate. L-Gulonate + NADP+ <=> D-Glucuronate + NADPH + H+ (R01481, EC 1.1.1.2). Catalysed by alcohol dehydrogenase (NADP+): akr1a1b (117545957), akr1a1a (117546836).
5) L-Gulonate <=> 3-Dehydro-L-gulonate. L-Gulonate + NAD+ <=> 3-Dehydro-L-gulonate + NADH + H+ (R02640, EC 1.1.1.45). Catalysed by L-gulonate 3-dehydrogenase: cryl1 (117536549).
6) 3-Dehydro-L-gulonate <=> L-Xylulose. Reaction R01905. No gene is listed for this step.
7) L-Xylulose <=> Xylitol. Xylitol + NADP+ <=> L-Xylulose + NADPH + H+ (R01904, EC 1.1.1.10). Catalysed by L-xylulose reductase: dcxr (117537670).
8) Xylitol <=> D-Xylulose. Xylitol + NAD+ <=> D-Xylulose + NADH + H+ (R01896, EC 1.1.1.14). Catalysed by L-iditol 2-dehydrogenase: sord (117546956).
9) D-Xylulose <=> D-Xylulose 5-phosphate. Reaction R01639. No gene is listed for this step.

Further reactions:
  D-Glucose 1-phosphate => UDP-glucose. UTP + D-Glucose 1-phosphate <=> Diphosphate + UDP-glucose (R00289, EC 2.7.7.9). Catalysed by UTP--glucose-1-phosphate uridylyltransferase: ugp2b (117542333).
  D-Glucuronate <=> D-Glucuronate 1-phosphate. ATP + D-Glucuronate <=> ADP + D-Glucuronate 1-phosphate (R01476, EC 2.7.1.43). Catalysed by glucuronokinase: gkup (117562132).
  Xylitol <=> D-Xylose. Xylitol + NADP+ <=> D-Xylose + NADPH + H+ (R01431, EC 1.1.1.21). Catalysed by aldehyde reductase: akr1b1.2 (117558239).
  D-Xylose <=> D-Xylulose (R01432, EC 5.3.1.5). Catalysed by xylose isomerase: 117555188.
  D-Ribulose 5-phosphate <=> D-Xylulose 5-phosphate (R01529, EC 5.1.3.1). Catalysed by ribulose-phosphate 3-epimerase: rpe (117544301).
  D-Ribulose <=> D-Ribulose 5-phosphate. ATP + D-Ribulose <=> ADP + D-Ribulose 5-phosphate (R01526, EC 2.7.1.47). Catalysed by D-ribulokinase: fggy (117545577).
  L-Arabitol <=> L-Arabinose. L-Arabitol + NAD+ <=> L-Arabinose + NADH + H+ (R01758, EC 1.1.1.21). Catalysed by aldehyde reductase: akr1b1.2.
  L-Arabitol <=> L-Arabinose. L-Arabitol + NADP+ <=> L-Arabinose + NADPH + H+ (R01759, EC 1.1.1.21). Catalysed by aldehyde reductase: akr1b1.2.
  D-Ribitol 5-phosphate <=> CDP-ribitol. CTP + D-Ribitol 5-phosphate <=> Diphosphate + CDP-ribitol (R02921, EC 2.7.7.40). Catalysed by D-ribitol-5-phosphate cytidylyltransferase: crppa (117543303).
